# Lipid metabolism > phytosterol metabolism > phytosterol C4-demethylation complex > 3-beta hydroxysteroid dehydrogenase component CSD

Organism: Oryza sativa Japonica Group
Source: MapMan bin assignment (MapMan store resource 541)

Genes assigned to this bin (3):
- LOC4333070 (3beta-hydroxysteroid-dehydrogenase/decarboxylase)
- LOC4333071 (3beta-hydroxysteroid-dehydrogenase/decarboxylase)
- LOC4347580 (3beta-hydroxysteroid-dehydrogenase/decarboxylase)

Identifier: 5.5.2.3
Parent bin: Lipid metabolism > phytosterol metabolism > phytosterol C4-demethylation complex
